Organism: Candidatus Finniella inopinata. Proteins placed by automatic annotation (unreviewed entries).

Sub-pathway: menaquinol from 1,4-dihydroxy-2-naphthoate
Step 2 of 2: demethylmenaquinone methyltransferase (EC 2.1.1.163); 2-methoxy-6-polyprenyl-1,4-benzoquinol methylase (EC 2.1.1.201). Genes: ubiE (EQU50_03635, A0A4Q7DIU5)
  a 2-demethylmenaquinol + S-adenosyl-L-methionine = a menaquinol + S-adenosyl-L-homocysteine + H(+) [RHEA:42640]
  a 2-methoxy-6-(all-trans-polyprenyl)benzene-1,4-diol + S-adenosyl-L-methionine = a 5-methoxy-2-methyl-3-(all-trans-polyprenyl)benzene-1,4-diol + S-adenosyl-L-homocysteine + H(+) [RHEA:28286]

Pathway: menaquinone biosynthesis (quinol/quinone metabolism) in Candidatus Finniella inopinata.
